Organism: Xenopus tropicalis

Ligands in cell-cell communication lists:
- icoslg: listed by ConnectomeDB2025; inferred from the human pair; PMID 10617205

Receptor: icos